Organism: Sus scrofa
Source: Rat Genome Database Pathway Ontology annotations
Evidence codes: ISO sequence orthology

Genes annotated directly: ISO from SMPDB (8):
CARS1, CDO1, CTH, CTNS, GCLC, GCLM, GOT1, MPST

Pathway: mercaptolactate-cysteine disulfiduria pathway
An autosomal condition resulting from alterations in cysteine metabolism due to defects in the enzyme mercaptopyruvate sulfurtransferase.
Identifier: PW:0002568
Synonyms: mixed disulfiduria pathway
Parent terms: is a inborn error of amino acid metabolism pathway
